One subsystem of EMBL GEMs Mycoplasma molare ATCC 27746, a genome-scale metabolic model of Mycoplasma molare ATCC 27746: 13 reactions and 16 genes.
The model file names no subsystems; reactions are grouped by the subsystem or pathway that their identifiers have in BiGG, VMH, KEGG or MetaCyc, so a group may be only a fragment of its pathway.

1. Enolase, EC 4.2.1.11
   D-Glycerate 2-phosphate <-> H2O + Phosphoenolpyruvate  (cytosol)
   Genes: WP_027123150.1

2. Pyruvate kinase, EC 2.7.1.40
   ADP + H+ + Phosphoenolpyruvate -> ATP + Pyruvate  (cytosol)
   Genes: WP_027123311.1

3. L-lactate dehydrogenase, EC 1.1.1.27
   L-Lactate + NAD+ <-> H+ + NADH + Pyruvate  (cytosol)
   Genes: WP_027123173.1

4. Pyruvate dehydrogenase, EC 2.3.1.12
   CoA + NAD+ + Pyruvate -> Acetyl-CoA + CO2 + NADH  (cytosol)
   Genes: (WP_027123438.1 and WP_027123439.1 and WP_027123440.1) or (WP_027123438.1 and WP_027123439.1 and WP_027123440.1 and WP_036450238.1)

5. Glycine-cleavage complex, EC 1.8.1.4
   NAD+ + Dihydrolipolprotein -> H+ + NADH + Lipoylprotein  (cytosol)
   Genes: WP_027123387.1 or WP_027123440.1

6. Hexokinase (D-glucose:ATP), EC 2.7.1.2
   ATP + D-Glucose -> ADP + D-Glucose 6-phosphate + H+  (cytosol)
   Genes: WP_027123226.1

7. Glucose-6-phosphate isomerase, EC 5.3.1.9
   D-Glucose 6-phosphate <-> D-Fructose 6-phosphate  (cytosol)
   Genes: WP_027123323.1

8. Phosphofructokinase, EC 2.7.1.11
   ATP + D-Fructose 6-phosphate -> ADP + D-Fructose 1,6-bisphosphate + H+  (cytosol)
   Genes: WP_036450282.1

9. Fructose-bisphosphate aldolase, EC 4.1.2.13
   D-Fructose 1,6-bisphosphate <-> Dihydroxyacetone phosphate + Glyceraldehyde 3-phosphate  (cytosol)
   Genes: WP_027123365.1

10. Triose-phosphate isomerase, EC 5.3.1.1
   Dihydroxyacetone phosphate <-> Glyceraldehyde 3-phosphate  (cytosol)
   Genes: WP_027123456.1

11. Glyceraldehyde-3-phosphate dehydrogenase, EC 1.2.1.59
   Glyceraldehyde 3-phosphate + NAD+ + Phosphate <-> 3-Phospho-D-glyceroyl phosphate + H+ + NADH  (cytosol)
   Genes: WP_027123536.1

12. Phosphoglycerate kinase, EC 2.7.2.3
   3-Phospho-D-glycerate + ATP <-> 3-Phospho-D-glyceroyl phosphate + ADP  (cytosol)
   Genes: WP_027123441.1 or WP_027123456.1

13. Phosphoglycerate mutase, EC 5.4.2.12
   D-Glycerate 2-phosphate <-> 3-Phospho-D-glycerate  (cytosol)
   Genes: WP_027123237.1

Subsystem: Glycolysis / Gluconeogenesis